Organism: Dichelobacter nodosus VCS1703A, genome GCF_000015345.1 (Gammaproteobacteria); 4 of 11 orthologous groups of one pathway present.

- Upp, Uracil phosphoribosyltransferase (COG0035; EC 2.4.2.9): DNO_RS02860 (WP_012030920.1, 210 aa)
  UMP + diphosphate = 5-phospho-alpha-D-ribose 1-diphosphate + uracil
- DeoA, Thymidine phosphorylase (COG0213; EC 2.4.2.4): DNO_RS04480 (WP_012031224.1, 444 aa)
  thymidine + phosphate = 2-deoxy-alpha-D-ribose 1-phosphate + thymine
- NrdB, Ribonucleotide reductase beta subunit (COG0208; EC 1.17.4.1): DNO_RS02965 (WP_012030942.1, 325 aa)
  a 2'-deoxyribonucleoside 5'-diphosphate + [thioredoxin]-disulfide + H2O = a ribonucleoside 5'-diphosphate + [thioredoxin]-dithiol
- NrdA, Ribonucleotide reductase alpha subunit (COG0209; EC 1.17.4.1): DNO_RS02960 (WP_012030941.1, 573 aa)
  a 2'-deoxyribonucleoside 5'-diphosphate + [thioredoxin]-disulfide + H2O = a ribonucleoside 5'-diphosphate + [thioredoxin]-dithiol
Not found in this genome: Cdd (COG0295), SsnA (COG0402), PyrR (COG2065), Udk (COG0572), Tdk (COG1435), Udp (COG2820), URH1 (COG1957)

Pathway or system: Pyrimidine salvage.
